Organism: Zea mays
Source: MapMan bin assignment (PLAZA 5.0)

Genes assigned to this bin (9):
LOC103635917, LOC100382295, LOC103632044, Zm00001eb141640, LOC100191846, Zm00001eb168650, LOC100191463, Zm00001eb185890, Zm00001eb305890

MapMan bin: Carbohydrate metabolism > sucrose metabolism > biosynthesis > cytosolic UDP-glucose pyrophosphorylase
Identifier: 3.1.2.6
Parent bin: Carbohydrate metabolism > sucrose metabolism > biosynthesis
